MapMan bin: Protein homeostasis > autophagy > phagophore expansion > membrane shuttling > ATG9-2-18 membrane-recruiting complex > component ATG2
Species: Cardamine hirsuta
Database: MapMan bin assignment (PLAZA 5.0)
Identifier: 19.3.3.5.1.2
Parent bin: Protein homeostasis > autophagy > phagophore expansion > membrane shuttling > ATG9-2-18 membrane-recruiting complex

Genes assigned to this bin (1):
- CARHR094600
